Path2Models BMID000000142240: Reactions with no subsystem
Organism: Ajellomyces capsulata (strain NAm1 / WU24)
20 reactions and 33 genes.

1. O3-acetyl-L-serine:thiosulfate 2-amino-2-carboxyethyltransferase (reducing, L-cysteine-forming), EC 2.5.1.47, 2.5.1.49, 4.2.99.8
   H(+) + thioredoxin + trioxidosulfanidosulfate(1-) + O-acetyl-L-serine zwitterion ⇌ thioredoxin disulfide + acetate + L-cysteine zwitterion + HSO(3)(-)  (intracellular)
   Genes: HCAG_00386 or HCAG_02799 or HCAG_07004
   KEGG R04859

2. citrate oxaloacetate-lyase (forming acetate from the pro-S carboxymethyl group of citrate), EC 4.1.3.6
   citrate ⇌ acetate + oxaloacetate  (intracellular)
   Genes: HCAG_04933 or HCAG_04934 or HCAG_05090 or HCAG_06981
   KEGG R00362

3. 2-Propyn-1-al:NAD+ oxidoreductase, EC 1.2.1.3
   H2O + prop-2-ynal + NAD(+) ⇌ 2 H(+) + NADH(2-) + propynoate  (intracellular)
   Genes: HCAG_08367
   KEGG R02940

4. pyruvate:NAD+ 2-oxidoreductase (CoA-acetylating), EC 1.2.1.-, 1.2.1.51, 1.2.4.1, 1.8.1.4, 2.3.1.12
   CoA + pyruvate + NAD(+) ⇌ NADH(2-) + CO(2) + acetyl-CoA(4-)  (intracellular)
   Genes: HCAG_01360 or HCAG_03972 or HCAG_07619 or HCAG_08825
   KEGG R00209

5. Acetyl-CoA:carbon-dioxide ligase (ADP-forming), EC 6.4.1.2
   acetyl-CoA(4-) + Carboxybiotin-carboxyl-carrier protein ⇌ malonyl-CoA(5-) + Holo-[carboxylase]  (intracellular)
   Genes: HCAG_07330 or HCAG_07331
   KEGG R04386

6. biotin-carboxyl-carrier-protein:carbon-dioxide ligase (ADP-forming), EC 6.3.4.14
   ATP + bicarbonate + Holo-[carboxylase] ⇌ Carboxybiotin-carboxyl-carrier protein + ADP + phosphate  (intracellular)
   Genes: HCAG_07330 or HCAG_07331
   KEGG R04385

7. 3-methyl-2-oxobutanoate:[dihydrolipoyllysine-residue (2-methylpropanoyl)transferase] lipoyllysine 2-oxidoreductase (decarboxylating, acceptor-2-methylpropanoylating), EC 1.2.4.4
   H(+) + 3-methyl-2-oxobutanoate + Enzyme N6-(lipoyl)lysine ⇌ CO(2) + [Dihydrolipoyllysine-residue (2-methylpropanoyl)transferase] S-(2-methylpropanoyl)dihydrolipoyllysine  (intracellular)
   Genes: HCAG_03336 or HCAG_05761
   KEGG R01701

8. (S)-3-Methyl-2-oxopentanoate:[dihydrolipoyllysine-residue (2-methylpropanoyl)transferase] lipoyllysine 2-oxidoreductase (decarboxylating, acceptor-2-methylpropanoylating), EC 1.2.4.4
   H(+) + (S)-3-methyl-2-oxovalerate + Enzyme N6-(lipoyl)lysine ⇌ CO(2) + [Dihydrolipoyllysine-residue (2-methylpropanoyl)transferase] S-(2-methylbutanoyl)dihydrolipoyllysine  (intracellular)
   Genes: HCAG_03336 or HCAG_05761
   KEGG R04225

9. 4-methyl-2-oxopentanoate:[dihydrolipoyllysine-residue (2-methylpropanoyl)transferase] lipoyllysine 2-oxidoreductase (decarboxylating, acceptor-2-methylpropanoylating), EC 1.2.4.4
   H(+) + 4-methyl-2-oxopentanoate + Enzyme N6-(lipoyl)lysine ⇌ CO(2) + [Dihydrolipoyllysine-residue (2-methylpropanoyl)transferase] S-(3-methylbutanoyl)dihydrolipoyllysine  (intracellular)
   Genes: HCAG_03336 or HCAG_05761
   KEGG R01702

10. 2-Oxoglutarate dehydrogenase complex, EC 1.2.1.52, 1.2.4.2, 1.8.1.4, 2.3.1.61
   CoA + 2-oxoglutarate + NAD(+) ⇌ NADH(2-) + CO(2) + succinyl-CoA(5-)  (intracellular)
   Genes: HCAG_01535 or HCAG_03522 or HCAG_08825
   KEGG R08549

11. 2-oxoglutarate:[dihydrolipoyllysine-residue succinyltransferase]-lipoyllysine 2-oxidoreductase (decarboxylating, acceptor-succinylating), EC 1.2.4.2
   2 H(+) + 2-oxoglutarate + Enzyme N6-(lipoyl)lysine ⇌ CO(2) + [Dihydrolipoyllysine-residue succinyltransferase] S-succinyldihydrolipoyllysine  (intracellular)
   Genes: HCAG_01535 or HCAG_03522 or HCAG_08825
   KEGG R01700

12. RXN-13158.c, EC 1.1.1.85
   NAD(+) + (2R,3S)-3-isopropylmalate(2-) ⇌ NADH(2-) + CO(2) + 4-methyl-2-oxopentanoate  (intracellular)
   Genes: HCAG_02260 or HCAG_07634
   KEGG R10052

13. methanol:hydrogen-peroxide oxidoreductase, EC 1.11.1.21, 1.11.1.6, 1.11.1.7
   2 H2O + formaldehyde ⇌ methanol + hydrogen peroxide  (intracellular)
   Genes: HCAG_05109 or HCAG_07578 or HCAG_08064
   KEGG R00602

14. Cystathionine L-homocysteine-lyase (deaminating), EC 4.4.1.8
   H2O + cystathionine ⇌ homocysteine zwitterion + NH4(+) + pyruvate  (intracellular)
   Genes: HCAG_08029
   KEGG R01285

15. 2-Acetolactate pyruvate-lyase (carboxylating), EC 2.2.1.6
   pyruvate + 2-Hydroxyethyl-ThPP ⇌ H(+) + 2-acetyllactate + Thiamine diphosphate  (intracellular)
   Genes: HCAG_00104 or HCAG_05584
   KEGG R03050, R04672

16. citrate hydroxymutase, EC 4.2.1.3
   isocitrate(3-) ⇌ citrate  (intracellular)
   Genes: HCAG_05266
   KEGG R01324

17. squalene synthase, EC 2.5.1.21
   H(+) + 2 Farnesyl diphosphate + NADPH ⇌ 2 diphosphate(3-) + squalene + NADP(+)  (intracellular)
   Genes: HCAG_07922
   KEGG R06223

18. succinate:acceptor oxidoreductase, EC 1.3.99.1
   AH2 + fumarate(2-) ⇌ succinate(2-) + an oxidized electron acceptor  (intracellular)
   Genes: HCAG_00596 or HCAG_02344 or HCAG_03263 or HCAG_06317
   KEGG R00412

19. 3-isopropylmalate dehydratase, EC 4.2.1.33
   (2S)-2-isopropylmalate(2-) ⇌ (2R,3S)-3-isopropylmalate(2-)  (intracellular)
   Genes: HCAG_07104
   KEGG R10170

20. BIOMASS_REACTION
   glycine + L-tyrosine zwitterion + L-aspartate(1-) + L-lysinium(1+) + L-threonine zwitterion + L-isoleucine zwitterion + L-leucine zwitterion + L-valine zwitterion + L-argininium(1+) + L-asparagine zwitterion + glutamate(1-) + L-glutamine zwitterion + L-proline + L-histidine zwitterion + L-alanine zwitterion + L-serine + L-cysteine zwitterion + L-methionine zwitterion + L-phenylalanine + L-tryptophan zwitterion + AMP + GMP(3-) + CMP + UMP(2-) + dAMP + dGMP(2-) + dCMP(2-) + dTMP + glycogen + ATP → ADP + phosphate + biomass  (biomass)